Glutathione metabolism - Methylobacterium fujisawaense
KEGG pathway mfuj00480
Organism: Methylobacterium fujisawaense (Prokaryotes > Bacteria > Alphaproteobacteria > Methylobacterium)
Genes are placed on KEGG's reference pathway by orthology. The organism may not use every step.
Only part of this genome's gene assignments is listed here.
Class: Metabolism > Metabolism of other amino acids

Reactions
  gamma-L-Glutamyl-L-cysteine => Glutathione. ATP + gamma-L-Glutamyl-L-cysteine + Glycine <=> ADP + Orthophosphate + Glutathione (R00497, EC 6.3.2.3). Catalysed by glutathione synthase: gshB (ABC766_04730).
  Glutathione => Glutathione disulfide. Hydrogen peroxide + 2 Glutathione <=> Glutathione disulfide + 2 H2O (R00274, EC 1.11.1.9). Catalysed by glutathione peroxidase: ABC766_04830.
  Cys-Gly => Glycine + L-Cysteine. Cys-Gly + H2O <=> L-Cysteine + Glycine (R00899, EC 3.4.11.2). Catalysed by aminopeptidase N: pepN (ABC766_27970).
  R-S-Cysteinylglycine => S-Substituted L-cysteine + Glycine. R-S-Cysteinylglycine + H2O <=> S-Substituted L-cysteine + Glycine (R04951, EC 3.4.11.2). Catalysed by aminopeptidase N: pepN.
  Glutathione <=> Cys-Gly + 5-Oxoproline (R11861, EC 4.3.2.7). Catalysed by glutathione-specific gamma-glutamylcyclotransferase: ABC766_30210.
  NADP+ => NADPH. Isocitrate + NADP+ <=> 2-Oxoglutarate + CO2 + NADPH + H+ (R00267, EC 1.1.1.42). Catalysed by isocitrate dehydrogenase: ABC766_10995.
  NADP+ => NADPH. 6-Phospho-D-gluconate + NADP+ <=> D-Ribulose 5-phosphate + CO2 + NADPH + H+ (R01528, EC 1.1.1.44). Catalysed by 6-phosphogluconate dehydrogenase: gnd (ABC766_28275).
  NADP+ => NADPH. beta-D-Glucose 6-phosphate + NADP+ <=> D-Glucono-1,5-lactone 6-phosphate + NADPH + H+ (R02736, EC 1.1.1.363, 1.1.1.49). Catalysed by glucose-6-phosphate 1-dehydrogenase: zwf (ABC766_17445), zwf (ABC766_19845).
